# beta-Alanine metabolism - Pseudoalteromonas nigrifaciens
KEGG pathway png00410
Organism: Pseudoalteromonas nigrifaciens (Prokaryotes > Bacteria > other Gammaproteobacteria > Pseudoalteromonas)
Genes are placed on KEGG's reference pathway by orthology. The organism may not use every step.
Class: Metabolism > Metabolism of other amino acids

[Reactions]
* Propenoyl-CoA <=> 3-Hydroxypropionyl-CoA. 3-Hydroxypropionyl-CoA <=> Propenoyl-CoA + H2O (R03045, EC 4.2.1.17). Catalysed by enoyl-CoA hydratase: PNIG_a1061; 3-hydroxyacyl-CoA dehydrogenase / enoyl-CoA hydratase / 3-hydroxybutyryl-CoA epimerase: fadJ (PNIG_a1168); 3-hydroxyacyl-CoA dehydrogenase / enoyl-CoA hydratase / 3-hydroxybutyryl-CoA epimerase / enoyl-CoA isomerase: fadB (PNIG_a0014).
* 3-Oxopropanoate => Acetyl-CoA. 3-Oxopropanoate + CoA + NAD+ <=> Acetyl-CoA + CO2 + NADH + H+ (R00705, EC 1.2.1.18, 1.2.1.27). Catalysed by malonate-semialdehyde dehydrogenase (acetylating) / methylmalonate-semialdehyde dehydrogenase: mmsA (PNIG_a1930).
* 3-Oxopropanoate => Acetyl-CoA. 3-Oxopropanoate + CoA + NADP+ <=> Acetyl-CoA + CO2 + NADPH + H+ (R00706, EC 1.2.1.18). Catalysed by malonate-semialdehyde dehydrogenase (acetylating) / methylmalonate-semialdehyde dehydrogenase: mmsA.
* beta-Alanine => Pantothenate. ATP + (R)-Pantoate + beta-Alanine <=> AMP + Diphosphate + Pantothenate (R02473, EC 6.3.2.1). Catalysed by pantoate--beta-alanine ligase: panC (PNIG_a0720).

[Compounds on the reference map, across all species]
Acetyl-CoA; L-Aspartate; Malonyl-CoA; beta-Alanine; Propanoyl-CoA; Uracil; L-Histidine; 3-Oxopropanoate; Spermidine; 4-Aminobutanoate; Malonate; Carnosine; 5,6-Dihydrouracil; 4-Aminobutyraldehyde; Spermine; Propynoate; Pantothenate; Propenoyl-CoA; 1,3-Diaminopropane; 3-Hydroxypropanoate; N-Acetyl-beta-alanine; beta-Alanyl-N(pi)-methyl-L-histidine; beta-Alanyl-CoA; 3-Ureidopropionate; D-4'-Phosphopantothenate; Quinolinate; beta-Alanyl-L-arginine; beta-Alanyl-L-lysine; 3-Aminopropanal; 3-Hydroxypropionyl-CoA; beta-Nitropropanoate; 3-Aminopropiononitrile

[Related pathways]
* Fatty acid biosynthesis; Pyrimidine metabolism; Alanine, aspartate and glutamate metabolism; Arginine and proline metabolism; Cyanoamino acid metabolism; Propanoate metabolism; Pantothenate and CoA biosynthesis
